Arginine biosynthesis II (acetyl cycle)

Organism: Nelumbo nucifera
Source: Plant Reactome R-NNU-1119622; GO: obsolete L-arginine biosynthetic process via ornithine (GO:0042450)

Inferred computationally, by protein orthology, from the curated rice pathway; names of forms and residue numbers follow that pathway's proteins.

Part of: Amino acid biosynthesis

Steps in order:

Reaction 1: Conversion of NAcGlu to N-acetylglutamyl phosphate
Equation: NAcGlu + ATP → N-acetylglutamyl-phosphate + ADP
Location: plastid stroma
Enzyme or catalyst: NNU_18349-RA, acetylglutamate kinase activity (EC 2.7.2.8)
Where:
  NAcGlu = N-acetyl-L-glutamic acid
  N-acetylglutamyl-phosphate = N-acetyl-L-gamma-glutamyl phosphate
Next: step 2

Reaction 2: Conversion of N-acetylglutamyl phosphate to N-acetyl-L-glutamate-5-semialdehyde
Equation: N-acetylglutamyl-phosphate + NADPH → N-acetyl-L-glutamate 5-semialdehyde + NADP+ + Pi
Location: plastid stroma
Enzyme or catalyst: NNU_25956-RA, N-acetyl-gamma-glutamyl-phosphate reductase (NADP+) activity (EC 1.2.1.38)
Where:
  N-acetyl-L-glutamate 5-semialdehyde = 2-acetamido-5-oxopentanoic acid
Next: step 3

Reaction 3: Conversion of L-Glu to N-acetyl-L-ornithine
Equation: L-Glu + N-acetyl-L-glutamate 5-semialdehyde → N-acetyl-L-ornithine + 2OG
Location: plastid stroma
Enzyme or catalyst: Homologues of acetylornithine transaminase, aspartate-semialdehyde dehydrogenase (NADP+) activity (EC 1.2.1.11)
Where:
  L-Glu = L-glutamate(1-)
  N-acetyl-L-ornithine = N(2)-acetyl-L-ornithine
  2OG = 2-oxoglutarate(2-)
  Homologues of acetylornithine transaminase = any of NNU_11410-RA, NNU_17617-RA
Next: step 4
Leads on, in another pathway, to: Synthesis of L-Ornithine catalyzed by deacetylase (in Arginine biosynthesis)

Reaction 4: Synthesis of L-Ornithine catalyzed by acetyltransferase
Equation: N-acetyl-L-ornithine + L-Glu → L-Orn + NAcGlu
Location: plastid stroma
Enzyme or catalyst: NNU_12318-RA, L-glutamate N-acetyltransferase activity, acting on acetyl-L-ornithine as donor (EC 2.3.1.35)
Where:
  L-Orn = L-ornithinium(1+)
Next: step 5
Leads on, in another pathway, to: ornithine carbamoyltransferase (in Proline biosynthesis V (from arginine)); Conversion of L-Ornithine to L-citrulline (in Arginine biosynthesis); ornithine carbamoyltransferase (L-ornithine to L-citrulline) (in Citrulline biosynthesis)

Reaction 5: Ornithine carbamoyltransferase
Equation: L-Orn + CAP → L-Cit + Pi
Location: plastid stroma
Where:
  CAP = carbamoyl phosphate
  L-Cit = L-citrulline zwitterion

Reaction 6: Conversion of L-citrulline to L-argininosuccinate
Equation: L-Asp + L-Cit + ATP → N-(L-Arginino)succinate + PPi + adenosine 5'-monophosphate
Location: plastid stroma
Enzyme or catalyst: Homologues of argininosuccinate synthase, argininosuccinate synthase activity (EC 6.3.4.5)
Where:
  L-Asp = L-aspartate(1-)
  N-(L-Arginino)succinate = (N(omega)-L-arginino)succinate(1-)
  Homologues of argininosuccinate synthase = any of NNU_06577-RA, NNU_15289-RA
Follows, from another pathway: Conversion of L-Ornithine to L-citrulline (in Arginine biosynthesis)
Next: step 7

Reaction 7: Synthesis of Arginine from L-argininosuccinate
Equation: N-(L-Arginino)succinate → L-Arg + FUMA
Location: plastid stroma
Enzyme or catalyst: NNU_05181-RA, argininosuccinate lyase activity (EC 4.3.2.1)
Where:
  L-Arg = L-argininium(1+)
  FUMA = fumarate(1-)
Leads on, in another pathway, to: arginase (in Citrulline biosynthesis); Conversion of arginine to ornithine (in Arginine degradation)

Members (8): NNU_05181-RA, NNU_06577-RA, NNU_11410-RA, NNU_12318-RA, NNU_15289-RA, NNU_17617-RA, NNU_18349-RA, NNU_25956-RA